D-xylose degradation in Fusarium euwallaceae

Class: Carbohydrate metabolism. Proteins placed by automatic annotation (unreviewed entries).

Other members. Genes: BHE90_005558 (A0A430LVZ3)
